Carbamoyl phosphate degradation in Natribacillus halophilus

Class: Metabolic intermediate metabolism. Proteins placed by automatic annotation (unreviewed entries).

Sub-pathway: CO(2) and NH(3) from carbamoyl phosphate
Step 1 of 1: carbamate kinase (EC 2.7.2.2). Genes: SAMN04488123_103342 (A0A1G8LY61)
  hydrogencarbonate + NH4(+) + ATP = carbamoyl phosphate + ADP + H2O + H(+) [RHEA:10152]
